Organism: Eucalyptus grandis
Source: MapMan bin assignment (PLAZA 5.0)

Genes assigned to this bin (13):
Eucgr.H03230, LOC104417281, Eucgr.E00620, Eucgr.J00710, LOC104455300, Eucgr.H03220, Eucgr.L02314, LOC104455301, LOC104414620, LOC104449295, LOC104440082, Eucgr.D02002, LOC104450667

MapMan bin: Amino acid metabolism > biosynthesis > serine family > non-photorespiratory serine > phosphoglycerate dehydrogenase
Identifier: 4.1.4.1.1
Parent bin: Amino acid metabolism > biosynthesis > serine family > non-photorespiratory serine
